Organism: Paenibacillus montanisoli. Proteins placed by automatic annotation (unreviewed entries).

Sub-pathway: D-glyceraldehyde 3-phosphate and beta-D-fructose 6-phosphate from D-ribose 5-phosphate and D-xylulose 5-phosphate (non-oxidative stage)
Step 2 of 3: transaldolase (EC 2.2.1.2). Genes: fsa (DL346_03570, A0A328U4U6)
  D-sedoheptulose 7-phosphate + D-glyceraldehyde 3-phosphate = D-erythrose 4-phosphate + beta-D-fructose 6-phosphate [RHEA:17053]

Sub-pathway: D-ribulose 5-phosphate from D-glucose 6-phosphate (oxidative stage)
Step 1 of 3: glucose-6-phosphate dehydrogenase (NADP(+)) (EC 1.1.1.49); glucose-6-phosphate dehydrogenase [NAD(P)(+)] (EC 1.1.1.363). Genes: zwf (DL346_00195, A0A328U2F3), zwf (DL346_03560, A0A328U436)
  D-glucose 6-phosphate + NADP(+) = 6-phospho-D-glucono-1,5-lactone + NADPH + H(+) [RHEA:15841]
Step 3 of 3: phosphogluconate dehydrogenase (NADP(+)-dependent, decarboxylating) (EC 1.1.1.44). Genes: DL346_06445 (A0A328UDD9)
  6-phospho-D-gluconate + NADP(+) = D-ribulose 5-phosphate + CO2 + NADPH [RHEA:10116]

Pathway: pentose phosphate pathway (carbohydrate degradation) in Paenibacillus montanisoli.
